MapMan bin: Chromatin organisation > post-translational histone modification > histone lysine methylation > class-I histone methyltransferase activities > PRC2 histone methylation complex > associated protein factors
Species: Carica papaya
Database: MapMan bin assignment (PLAZA 5.0)
Identifier: 12.3.3.2.1.2
Parent bin: Chromatin organisation > post-translational histone modification > histone lysine methylation > class-I histone methyltransferase activities > PRC2 histone methylation complex
Child terms with annotated genes: Chromatin organisation > post-translational histone modification > histone lysine methylation > class-I histone methyltransferase activities > PRC2 histone methylation complex > associated protein factors > PRC2-recruiting factor (TRB) (1); Chromatin organisation > post-translational histone modification > histone lysine methylation > class-I histone methyltransferase activities > PRC2 histone methylation complex > associated protein factors > PRC2-VRN-interacting factor (VIN3/VEL) (2); Chromatin organisation > post-translational histone modification > histone lysine methylation > class-I histone methyltransferase activities > PRC2 histone methylation complex > associated protein factors > chromatin-silencing modulator (BLI) (2); Chromatin organisation > post-translational histone modification > histone lysine methylation > class-I histone methyltransferase activities > PRC2 histone methylation complex > associated protein factors > chromatin-silencing modulator (ALP2) (1); Chromatin organisation > post-translational histone modification > histone lysine methylation > class-I histone methyltransferase activities > PRC2 histone methylation complex > associated protein factors > histone H3 methylation reader (PWO) (3); Chromatin organisation > post-translational histone modification > histone lysine methylation > class-I histone methyltransferase activities > PRC2 histone methylation complex > associated protein factors > histone H3 demethylase (ICU11/CP) (2)

Chromatin organisation > post-translational histone modification > histone lysine methylation > class-I histone methyltransferase activities > PRC2 histone methylation complex > associated protein factors > PRC2-recruiting factor (TRB) (1):
- Cpa.g.sc6.10

Chromatin organisation > post-translational histone modification > histone lysine methylation > class-I histone methyltransferase activities > PRC2 histone methylation complex > associated protein factors > PRC2-VRN-interacting factor (VIN3/VEL) (2):
Cpa.g.sc1021.1 Cpa.g.sc23.129

Chromatin organisation > post-translational histone modification > histone lysine methylation > class-I histone methyltransferase activities > PRC2 histone methylation complex > associated protein factors > chromatin-silencing modulator (BLI) (2):
- Cpa.g.sc59.56
- Cpa.g.sc59.57

Chromatin organisation > post-translational histone modification > histone lysine methylation > class-I histone methyltransferase activities > PRC2 histone methylation complex > associated protein factors > chromatin-silencing modulator (ALP2) (1):
Cpa.g.sc3.155

Chromatin organisation > post-translational histone modification > histone lysine methylation > class-I histone methyltransferase activities > PRC2 histone methylation complex > associated protein factors > histone H3 methylation reader (PWO) (3):
- Cpa.g.sc131.28
- Cpa.g.sc131.29
- Cpa.g.sc39.55

Chromatin organisation > post-translational histone modification > histone lysine methylation > class-I histone methyltransferase activities > PRC2 histone methylation complex > associated protein factors > histone H3 demethylase (ICU11/CP) (2):
- Cpa.g.sc65.84
- Cpa.g.sc65.82
